CTP biosynthesis via de novo pathway in Legionella tucsonensis

Class: Pyrimidine metabolism. Proteins placed by automatic annotation (unreviewed entries).

Sub-pathway: UDP from UMP (UMPK route)
Step 1 of 1: UMP kinase (EC 2.7.4.22). Genes: pyrH (Ltuc_1071, A0A0W0ZVW0)
  UMP + ATP = UDP + ADP [RHEA:24400]

Sub-pathway: CTP from UDP
Step 2 of 2: CTP synthase (glutamine hydrolyzing) (EC 6.3.4.2). Genes: pyrG (Ltuc_1535, A0A0W0ZX60)
  UTP + L-glutamine + ATP + H2O = CTP + L-glutamate + ADP + phosphate + 2 H(+) [RHEA:26426]
  UTP + NH4(+) + ATP = CTP + ADP + phosphate + 2 H(+) [RHEA:16597]
  L-glutamine + H2O = L-glutamate + NH4(+) [RHEA:15889]
